Pathway: Lysine biosynthesis - Paraburkholderia tropica
KEGG pathway ptro00300
Organism: Paraburkholderia tropica (Prokaryotes > Bacteria > Betaproteobacteria > Paraburkholderia)
Genes are placed on KEGG's reference pathway by orthology. The organism may not use every step.
Class: Metabolism > Amino acid metabolism

## Lysine biosynthesis, succinyl-DAP pathway, aspartate => lysine (module M00016, complete in this genome)
1. L-Aspartate => 4-Phospho-L-aspartate. ATP + L-Aspartate <=> ADP + 4-Phospho-L-aspartate (R00480, EC 2.7.2.4). Catalysed by aspartate kinase: G5S35_06215.
2. 4-Phospho-L-aspartate => L-Aspartate 4-semialdehyde. L-Aspartate 4-semialdehyde + Orthophosphate + NADP+ <=> 4-Phospho-L-aspartate + NADPH + H+ (R02291, EC 1.2.1.11). Catalysed by aspartate-semialdehyde dehydrogenase: asd (G5S35_22050), asd (G5S35_38080).
3. L-Aspartate 4-semialdehyde => (2S,4S)-4-Hydroxy-2,3,4,5-tetrahydrodipicolinate. L-Aspartate 4-semialdehyde + Pyruvate <=> (2S,4S)-4-Hydroxy-2,3,4,5-tetrahydrodipicolinate + H2O (R10147, EC 4.3.3.7). Catalysed by 4-hydroxy-tetrahydrodipicolinate synthase: G5S35_06010, G5S35_18100, dapA (G5S35_19325), G5S35_22935, G5S35_28915.
4. (2S,4S)-4-Hydroxy-2,3,4,5-tetrahydrodipicolinate => 2,3,4,5-Tetrahydrodipicolinate. 2,3,4,5-Tetrahydrodipicolinate + NAD+ + H2O <=> (2S,4S)-4-Hydroxy-2,3,4,5-tetrahydrodipicolinate + NADH + H+ (R04198, EC 1.17.1.8). Catalysed by 4-hydroxy-tetrahydrodipicolinate reductase: dapB (G5S35_01865). Alternatively: 2,3,4,5-Tetrahydrodipicolinate + NADP+ + H2O <=> (2S,4S)-4-Hydroxy-2,3,4,5-tetrahydrodipicolinate + NADPH + H+ (R04199, EC 1.17.1.8). Catalysed by 4-hydroxy-tetrahydrodipicolinate reductase: dapB.
5. 2,3,4,5-Tetrahydrodipicolinate => N-Succinyl-2-L-amino-6-oxoheptanedioate. Succinyl-CoA + 2,3,4,5-Tetrahydrodipicolinate + H2O <=> CoA + N-Succinyl-2-L-amino-6-oxoheptanedioate (R04365, EC 2.3.1.117). Catalysed by 2,3,4,5-tetrahydropyridine-2,6-dicarboxylate N-succinyltransferase: dapD (G5S35_06440), G5S35_38955.
6. N-Succinyl-2-L-amino-6-oxoheptanedioate <=> N-Succinyl-LL-2,6-diaminoheptanedioate. N-Succinyl-LL-2,6-diaminoheptanedioate + 2-Oxoglutarate <=> N-Succinyl-2-L-amino-6-oxoheptanedioate + L-Glutamate (R04475, EC 2.6.1.17). Catalysed by acetylornithine/N-succinyldiaminopimelate aminotransferase: G5S35_11115; N-succinyldiaminopimelate aminotransferase: G5S35_06445.
7. N-Succinyl-LL-2,6-diaminoheptanedioate => LL-2,6-Diaminoheptanedioate. N-Succinyl-LL-2,6-diaminoheptanedioate + H2O <=> Succinate + LL-2,6-Diaminoheptanedioate (R02734, EC 3.5.1.18). Catalysed by succinyl-diaminopimelate desuccinylase: dapE (G5S35_06430), G5S35_22895, G5S35_24260.
8. LL-2,6-Diaminoheptanedioate <=> meso-2,6-Diaminoheptanedioate (R02735, EC 5.1.1.7). Catalysed by diaminopimelate epimerase: dapF (G5S35_00340).
9. meso-2,6-Diaminoheptanedioate => L-Lysine. meso-2,6-Diaminoheptanedioate <=> L-Lysine + CO2 (R00451, EC 4.1.1.20). Catalysed by diaminopimelate decarboxylase: lysA (G5S35_13225), G5S35_31190.

## Further reactions
2-Oxoadipate <=> L-2-Aminoadipate. L-2-Aminoadipate + 2-Oxoglutarate <=> 2-Oxoadipate + L-Glutamate (R01939, EC 2.6.1.39). Catalysed by 2-aminoadipate transaminase: G5S35_04205.
meso-2,6-Diaminoheptanedioate => UDP-N-acetylmuramoyl-L-alanyl-gamma-D-glutamyl-meso-2,6-diaminopimelate. ATP + UDP-N-acetylmuramoyl-L-alanyl-D-glutamate + meso-2,6-Diaminoheptanedioate <=> ADP + Orthophosphate + UDP-N-acetylmuramoyl-L-alanyl-gamma-D-glutamyl-meso-2,6-diaminopimelate (R02788, EC 6.3.2.13). Catalysed by UDP-N-acetylmuramoyl-L-alanyl-D-glutamate--2,6-diaminopimelate ligase: G5S35_12640.
UDP-N-acetylmuramoyl-L-alanyl-gamma-D-glutamyl-meso-2,6-diaminopimelate => UDP-N-acetylmuramoyl-L-alanyl-D-glutamyl-6-carboxy-L-lysyl-D-alanyl-D-alanine. ATP + UDP-N-acetylmuramoyl-L-alanyl-gamma-D-glutamyl-meso-2,6-diaminopimelate + D-Alanyl-D-alanine <=> ADP + Orthophosphate + UDP-N-acetylmuramoyl-L-alanyl-D-glutamyl-6-carboxy-L-lysyl-D-alanyl-D-alanine (R04617, EC 6.3.2.10). Catalysed by UDP-N-acetylmuramoyl-tripeptide--D-alanyl-D-alanine ligase: murF (G5S35_12635).
L-Homoserine <=> L-Aspartate 4-semialdehyde. L-Homoserine + NAD+ <=> L-Aspartate 4-semialdehyde + NADH + H+ (R01773, EC 1.1.1.3). Catalysed by homoserine dehydrogenase: G5S35_07845.
L-Homoserine <=> L-Aspartate 4-semialdehyde. L-Homoserine + NADP+ <=> L-Aspartate 4-semialdehyde + NADPH + H+ (R01775, EC 1.1.1.3). Catalysed by homoserine dehydrogenase: G5S35_07845.

## Compounds on the reference map, across all species
Acetyl-CoA; 2-Oxoglutarate; L-Lysine; L-Aspartate; L-Homoserine; 2-Oxoadipate; L-Aspartate 4-semialdehyde; N6-(L-1,3-Dicarboxypropyl)-L-lysine; LL-2,6-Diaminoheptanedioate; meso-2,6-Diaminoheptanedioate; L-2-Aminoadipate; (R)-2-Hydroxybutane-1,2,4-tricarboxylate; 4-Phospho-L-aspartate; L-2-Amino-6-oxoheptanedioate; 2,3,4,5-Tetrahydrodipicolinate; (Z)-But-1-ene-1,2,4-tricarboxylate; L-2-Aminoadipate 6-semialdehyde; N6-Acetyl-LL-2,6-diaminoheptanedioate; N-Succinyl-LL-2,6-diaminoheptanedioate; N-Succinyl-2-L-amino-6-oxoheptanedioate; UDP-N-acetylmuramoyl-L-alanyl-gamma-D-glutamyl-meso-2,6-diaminopimelate; UDP-N-acetylmuramoyl-L-alanyl-D-glutamyl-6-carboxy-L-lysyl-D-alanyl-D-alanine; alpha-Aminoadipoyl-S-acyl enzyme; N-Acetyl-L-2-amino-6-oxopimelate; L-2-Aminoadipate adenylate; Homoisocitrate; L-Pyrrolysine; LysW-gamma-L-alpha-aminoadipate; LysW-gamma-L-alpha-aminoadipyl 6-phosphate; LysW-gamma-L-alpha-aminoadipate 6-semialdehyde; LysW-gamma-L-lysine; (2S,4S)-4-Hydroxy-2,3,4,5-tetrahydrodipicolinate; (2R,3R)-3-Methylornithine; (2R,3R)-3-Methylornithinyl-N6-lysine; (2R,3R)-3-Methylglutamyl-5-semialdehyde-N6-lysine

## Modules complete in this genome
Lysine biosynthesis, succinyl-DAP pathway, aspartate => lysine (M00016)

## Related pathways
Glycolysis / Gluconeogenesis; Citrate cycle (TCA cycle); Alanine, aspartate and glutamate metabolism; Glycine, serine and threonine metabolism; Lysine degradation; Peptidoglycan biosynthesis; Pyruvate metabolism
